Organism: Salipiger profundus. Proteins placed by automatic annotation (unreviewed entries).

Sub-pathway: (S)-tetrahydrodipicolinate from L-aspartate
Step 1 of 4: aspartate kinase (EC 2.7.2.4). Genes: Ga0080559_TMP3219 (A0A1U7D7G7)
  L-aspartate + ATP = 4-phospho-L-aspartate + ADP [RHEA:23776]
Step 2 of 4: aspartate-semialdehyde dehydrogenase (EC 1.2.1.11). Genes: asd (Ga0080559_TMP2061, A0A1U7D3V6)
  L-aspartate 4-semialdehyde + phosphate + NADP(+) = 4-phospho-L-aspartate + NADPH + H(+) [RHEA:24284]
Step 3 of 4: 4-hydroxy-tetrahydrodipicolinate synthase (EC 4.3.3.7). Genes: dapA (Ga0080559_TMP646, A0A1U7CZY7)
  L-aspartate 4-semialdehyde + pyruvate = (2S,4S)-4-hydroxy-2,3,4,5-tetrahydrodipicolinate + H2O + H(+) [RHEA:34171]
Step 4 of 4: 4-hydroxy-tetrahydrodipicolinate reductase (EC 1.17.1.8). Genes: dapB (Ga0080559_TMP657, A0A1U7D032)
  (S)-2,3,4,5-tetrahydrodipicolinate + NADP(+) + H2O = (2S,4S)-4-hydroxy-2,3,4,5-tetrahydrodipicolinate + NADPH + H(+) [RHEA:35331]
  (S)-2,3,4,5-tetrahydrodipicolinate + NAD(+) + H2O = (2S,4S)-4-hydroxy-2,3,4,5-tetrahydrodipicolinate + NADH + H(+) [RHEA:35323]

Sub-pathway: LL-2,6-diaminopimelate from (S)-tetrahydrodipicolinate (succinylase route)
Step 1 of 3: 2,3,4,5-tetrahydropyridine-2,6-dicarboxylate N-succinyltransferase (EC 2.3.1.117). Genes: dapD (Ga0080559_TMP1681, A0A1U7D2T7)
  (S)-2,3,4,5-tetrahydrodipicolinate + succinyl-CoA + H2O = (S)-2-succinylamino-6-oxoheptanedioate + CoA [RHEA:17325]
Step 3 of 3: succinyl-diaminopimelate desuccinylase (EC 3.5.1.18). Genes: Ga0080559_TMP1297 (A0A1U7D1V9), dapE (Ga0080559_TMP1690, A0A1U7D335)
  N-succinyl-(2S,6S)-2,6-diaminopimelate + H2O = (2S,6S)-2,6-diaminopimelate + succinate [RHEA:22608]

Sub-pathway: DL-2,6-diaminopimelate from LL-2,6-diaminopimelate
Step 1 of 1: diaminopimelate epimerase (EC 5.1.1.7). Genes: dapF (Ga0080559_TMP1451, A0A1U7D261)
  (2S,6S)-2,6-diaminopimelate = meso-2,6-diaminopimelate [RHEA:15393]

Sub-pathway: L-lysine from DL-2,6-diaminopimelate
Step 1 of 1: diaminopimelate decarboxylase (EC 4.1.1.20). Genes: lysA (Ga0080559_TMP1709, A0A1U7D348)
  meso-2,6-diaminopimelate + H(+) = L-lysine + CO2 [RHEA:15101]

Pathway: L-lysine biosynthesis via DAP pathway (amino-acid biosynthesis) in Salipiger profundus.
